Thiamine diphosphate biosynthesis in Streptococcus pasteurianus ATCC 43144

Class: Cofactor biosynthesis. Proteins placed by automatic annotation (unreviewed entries).

Sub-pathway: 4-methyl-5-(2-phosphoethyl)-thiazole from 5-(2-hydroxyethyl)-4-methylthiazole
Step 1 of 1: hydroxyethylthiazole kinase (EC 2.7.1.50). Genes: thiM (SGPB_1037, F5X6R2)
  5-(2-hydroxyethyl)-4-methylthiazole + ATP = 4-methyl-5-(2-phosphooxyethyl)-thiazole + ADP + H(+) [RHEA:24212]

Sub-pathway: thiamine phosphate from 4-amino-2-methyl-5-diphosphomethylpyrimidine and 4-methyl-5-(2-phosphoethyl)-thiazole
Step 1 of 1: thiamine phosphate synthase (EC 2.5.1.3). Genes: thiE (SGPB_1036, F5X6R1)
  2-(2-carboxy-4-methylthiazol-5-yl)ethyl phosphate + 4-amino-2-methyl-5-(diphosphooxymethyl)pyrimidine + 2 H(+) = thiamine phosphate + CO2 + diphosphate [RHEA:47848]
  2-[(2R,5Z)-2-carboxy-4-methylthiazol-5(2H)-ylidene]ethyl phosphate + 4-amino-2-methyl-5-(diphosphooxymethyl)pyrimidine + 2 H(+) = thiamine phosphate + CO2 + diphosphate [RHEA:47844]
  4-methyl-5-(2-phosphooxyethyl)-thiazole + 4-amino-2-methyl-5-(diphosphooxymethyl)pyrimidine + H(+) = thiamine phosphate + diphosphate [RHEA:22328]

Not placed at a step:
Member: tRNA uracil 4-sulfurtransferase (EC 2.8.1.4). Genes: thiI (SGPB_1268, F5X207)
  [ThiI sulfur-carrier protein]-S-sulfanyl-L-cysteine + a uridine in tRNA + 2 reduced [2Fe-2S]-[ferredoxin] + ATP + H(+) = [ThiI sulfur-carrier protein]-L-cysteine + a 4-thiouridine in tRNA + 2 oxidized [2Fe-2S]-[ferredoxin] + AMP + diphosphate [RHEA:24176]
  [ThiS sulfur-carrier protein]-C-terminal Gly-Gly-AMP + S-sulfanyl-L-cysteinyl-[cysteine desulfurase] + AH2 = [ThiS sulfur-carrier protein]-C-terminal-Gly-aminoethanethioate + L-cysteinyl-[cysteine desulfurase] + A + AMP + 2 H(+) [RHEA:43340]
Member: aminopyrimidine aminohydrolase (EC 3.5.99.2). Genes: tenA (SGPB_1039, F5X6R4)
  4-amino-5-aminomethyl-2-methylpyrimidine + H2O = 4-amino-5-hydroxymethyl-2-methylpyrimidine + NH4(+) [RHEA:31799]
  thiamine + H2O = 5-(2-hydroxyethyl)-4-methylthiazole + 4-amino-5-hydroxymethyl-2-methylpyrimidine + H(+) [RHEA:17509]
